# Protein biosynthesis > translation initiation > Pre-Initiation Complex (PIC) module > eIF2 Met-tRNA binding factor activity > eIF2-GDP recycling complex (eIF2B) > component eIF2B-beta

Organism: Triticum aestivum
Source: MapMan bin assignment (PLAZA 5.0)

Genes assigned to this bin (3):
- LOC123043971 (translation initiation factor eIF-2B subunit beta)
- LOC123117906 (translation initiation factor eIF-2B subunit beta)
- LOC123180878 (translation initiation factor eIF-2B subunit beta)

Identifier: 17.4.1.2.3.2
Parent bin: Protein biosynthesis > translation initiation > Pre-Initiation Complex (PIC) module > eIF2 Met-tRNA binding factor activity > eIF2-GDP recycling complex (eIF2B)
